Nitrate reduction (assimilation) in Arthrobacter oryzae

Class: Nitrogen metabolism. Proteins placed by automatic annotation (unreviewed entries).

Member: assimilatory sulfite reductase (ferredoxin) (EC 1.8.7.1). Genes: D7003_09820 (A0A3N0C0C6)
  hydrogen sulfide + 6 oxidized [2Fe-2S]-[ferredoxin] + 3 H2O = sulfite + 6 reduced [2Fe-2S]-[ferredoxin] + 7 H(+) [RHEA:23132]
